Glutathione metabolism - Bipolaris zeicola
KEGG pathway bze00480
Organism: Bipolaris zeicola (Eukaryotes > Fungi > Ascomycetes > Dothideomycetes)
Projected from a reference pathway through KEGG orthologs, so not all of it need apply to this organism.
Class: Metabolism > Metabolism of other amino acids

[Glutathione biosynthesis, glutamate => glutathione (module M00118, complete in this genome)]
1) L-Glutamate => gamma-L-Glutamyl-L-cysteine. ATP + L-Glutamate + L-Cysteine <=> ADP + Orthophosphate + gamma-L-Glutamyl-L-cysteine (R00894, EC 6.3.2.2). Catalysed by glutamate---cysteine ligase catalytic subunit: COCCADRAFT_40732; glutamate---cysteine ligase regulatory subunit: COCCADRAFT_38301.
2) gamma-L-Glutamyl-L-cysteine => Glutathione. ATP + gamma-L-Glutamyl-L-cysteine + Glycine <=> ADP + Orthophosphate + Glutathione (R00497, EC 6.3.2.3). Catalysed by glutathione synthase: COCCADRAFT_8481.

[Further reactions]
5-Oxoproline => L-Glutamate. ATP + 5-Oxoproline + 2 H2O <=> ADP + Orthophosphate + L-Glutamate (R00251, EC 3.5.2.9). Catalysed by 5-oxoprolinase (ATP-hydrolysing): COCCADRAFT_83240.
NADPH + Glutathione disulfide => NADP+ + Glutathione. 2 Glutathione + NADP+ <=> Glutathione disulfide + NADPH + H+ (R00115, EC 1.8.1.7). Catalysed by glutathione reductase (NADPH): COCCADRAFT_30368.
Glutathione => Cys-Gly + L-Glutamate. Glutathione + H2O <=> Cys-Gly + L-Glutamate (R00494, EC 3.4.19.13). Catalysed by gamma-glutamyltranspeptidase / glutathione hydrolase: COCCADRAFT_2141, COCCADRAFT_2225.
Cys-Gly => Glycine + L-Cysteine. Cys-Gly + H2O <=> L-Cysteine + Glycine (R00899, EC 3.4.13.-). Catalysed by Cys-Gly metallodipeptidase DUG1: COCCADRAFT_9188.
Glutathione + L-Amino acid => (5-L-Glutamyl)-L-amino acid + Cys-Gly. Glutathione + L-Amino acid <=> Cys-Gly + (5-L-Glutamyl)-L-amino acid (R01262, EC 2.3.2.2). Catalysed by gamma-glutamyltranspeptidase / glutathione hydrolase: COCCADRAFT_2141, COCCADRAFT_2225.
RX + Glutathione => R-S-Glutathione. RX + Glutathione <=> Halide + R-S-Glutathione (R03522, EC 2.5.1.18). Catalysed by glutathione S-transferase: COCCADRAFT_102666, COCCADRAFT_104054, COCCADRAFT_105770, COCCADRAFT_21344, COCCADRAFT_27310, COCCADRAFT_33221, COCCADRAFT_33472, COCCADRAFT_37613, COCCADRAFT_94577, COCCADRAFT_94712, COCCADRAFT_9800; glutathione S-transferase kappa 1: COCCADRAFT_92661; glutathione dehydrogenase/transferase: COCCADRAFT_105127, COCCADRAFT_109935, COCCADRAFT_38161.
R-S-Glutathione => R-S-Cysteinylglycine + L-Glutamate. R-S-Glutathione + H2O <=> R-S-Cysteinylglycine + L-Glutamate (R03916, EC 2.3.2.2). Catalysed by gamma-glutamyltranspeptidase / glutathione hydrolase: COCCADRAFT_2141, COCCADRAFT_2225.
R-S-Cysteinylglycine => S-Substituted L-cysteine + Glycine. R-S-Cysteinylglycine + H2O <=> S-Substituted L-cysteine + Glycine (R04951, EC 3.4.13.-). Catalysed by Cys-Gly metallodipeptidase DUG1: COCCADRAFT_9188.
Glutathione <=> Cys-Gly + 5-Oxoproline (R11861, EC 4.3.2.7). Catalysed by glutathione-specific gamma-glutamylcyclotransferase: COCCADRAFT_98870.
Glutathione => Glutathione disulfide. 2 Glutathione + ROOH <=> Glutathione disulfide + H2O + ROH (R12578, EC 1.11.1.27). Catalysed by glutaredoxin/glutathione-dependent peroxiredoxin: COCCADRAFT_21811, COCCADRAFT_5127.
Tryparedoxin => Tryparedoxin disulfide. 2'-Deoxyribonucleoside diphosphate + Tryparedoxin disulfide + H2O <=> Ribonucleoside diphosphate + Tryparedoxin (R08363, EC 1.17.4.1). Catalysed by ribonucleoside-diphosphate reductase subunit M1: COCCADRAFT_26803; ribonucleoside-diphosphate reductase subunit M2: COCCADRAFT_106699.
Trypanothione => Trypanothione disulfide. 2'-Deoxyribonucleoside diphosphate + Trypanothione disulfide + H2O <=> Ribonucleoside diphosphate + Trypanothione (R08364, EC 1.17.4.1). Catalysed by ribonucleoside-diphosphate reductase subunit M1: COCCADRAFT_26803; ribonucleoside-diphosphate reductase subunit M2: COCCADRAFT_106699.
NADP+ => NADPH. Isocitrate + NADP+ <=> 2-Oxoglutarate + CO2 + NADPH + H+ (R00267, EC 1.1.1.42). Catalysed by isocitrate dehydrogenase: COCCADRAFT_95047.
NADP+ => NADPH. 6-Phospho-D-gluconate + NADP+ <=> D-Ribulose 5-phosphate + CO2 + NADPH + H+ (R01528, EC 1.1.1.44). Catalysed by 6-phosphogluconate dehydrogenase: COCCADRAFT_33385, COCCADRAFT_89223.
NADP+ => NADPH. beta-D-Glucose 6-phosphate + NADP+ <=> D-Glucono-1,5-lactone 6-phosphate + NADPH + H+ (R02736, EC 1.1.1.363, 1.1.1.49). Catalysed by glucose-6-phosphate 1-dehydrogenase: COCCADRAFT_1134.
L-Ornithine => Putrescine. L-Ornithine <=> Putrescine + CO2 (R00670, EC 4.1.1.17). Catalysed by ornithine decarboxylase: COCCADRAFT_2131.
Putrescine => Spermidine. S-Adenosylmethioninamine + Putrescine <=> 5'-Methylthioadenosine + Spermidine (R01920, EC 2.5.1.16). Catalysed by spermidine synthase: COCCADRAFT_6514.
Cadaverine => Aminopropylcadaverine. S-Adenosylmethioninamine + Cadaverine <=> 5'-Methylthioadenosine + Aminopropylcadaverine (R08359, EC 2.5.1.16). Catalysed by spermidine synthase: COCCADRAFT_6514.

[Modules complete in this genome]
Glutathione biosynthesis, glutamate => glutathione (M00118)
